Organism: Photorhabdus temperata J3. Proteins placed by automatic annotation (unreviewed entries).

Sub-pathway: CoA from (R)-pantothenate
Step 1 of 5: pantothenate kinase (EC 2.7.1.33). Genes: coaA (O185_16165, U7QW30)
  (R)-pantothenate + ATP = (R)-4'-phosphopantothenate + ADP + H(+) [RHEA:16373]
Step 4 of 5: pantetheine-phosphate adenylyltransferase (EC 2.7.7.3). Genes: coaD (O185_04185, U7R5Y6)
  (R)-4'-phosphopantetheine + ATP + H(+) = 3'-dephospho-CoA + diphosphate [RHEA:19801]
Step 5 of 5: dephospho-CoA kinase (EC 2.7.1.24). Genes: coaE (O185_00325, U7R6G0)
  3'-dephospho-CoA + ATP = ADP + CoA + H(+) [RHEA:18245]

Pathway: coenzyme A biosynthesis (cofactor biosynthesis) in Photorhabdus temperata J3.
